FAD biosynthesis in Micromonospora haikouensis

Class: Cofactor biosynthesis. Proteins placed by automatic annotation (unreviewed entries).

Sub-pathway: FAD from FMN
Step 1 of 1: FAD synthase (EC 2.7.7.2); riboflavin kinase (EC 2.7.1.26). Genes: TK50_09575 (A0A0D0VY50)
  FMN + ATP + H(+) = FAD + diphosphate [RHEA:17237]
  riboflavin + ATP = FMN + ADP + H(+) [RHEA:14357]
